MapMan bin: Protein homeostasis > ubiquitin-proteasome system > 26S proteasome > 19S regulatory particle > non-ATPase components > regulatory component RPN13
Species: Calamus simplicifolius
Database: MapMan bin assignment (PLAZA 5.0)
Identifier: 19.2.5.2.2.12
Parent bin: Protein homeostasis > ubiquitin-proteasome system > 26S proteasome > 19S regulatory particle > non-ATPase components

Genes assigned to this bin (2):
- CALSI_Maker00019438
- CALSI_Maker00047240
